UMP biosynthesis via salvage pathway in Sulfurimonas crateris

Class: Pyrimidine metabolism. Proteins placed by automatic annotation (unreviewed entries).

Sub-pathway: UMP from uracil
Step 1 of 1: uracil phosphoribosyltransferase (EC 2.4.2.9). Genes: upp (FCU45_01085, A0A4V5TRB6)
  UMP + diphosphate = 5-phospho-alpha-D-ribose 1-diphosphate + uracil [RHEA:13017]
